Pathway: Naphthalene degradation - Blastochloris viridis
KEGG pathway bvr00626
Organism: Blastochloris viridis (Prokaryotes > Bacteria > Alphaproteobacteria > Blastochloris)
Derived from the reference map by orthology, which does not show that the pathway is active here.
Class: Metabolism > Xenobiotics biodegradation and metabolism

## Reactions
  1-Hydroxymethylnaphthalene => 1-Naphthaldehyde. 1-Hydroxymethylnaphthalene + NAD+ <=> 1-Naphthaldehyde + NADH + H+ (R06917, EC 1.1.1.1). Catalysed by alcohol dehydrogenase, propanol-preferring: BVIR_2327; alcohol dehydrogenase: BVIR_1130.
  (2-Naphthyl)methanol => 2-Naphthaldehyde. (2-Naphthyl)methanol + NAD+ <=> 2-Naphthaldehyde + NADH + H+ (R06927, EC 1.1.1.1). Catalysed by alcohol dehydrogenase, propanol-preferring: BVIR_2327; alcohol dehydrogenase: BVIR_1130.
